Putative Transporters in Acidisphaera rubrifaciens HS AP3
Subsystem of EMBL GEMs Acidisphaera rubrifaciens HS AP3, a genome-scale metabolic model of Acidisphaera rubrifaciens HS AP3. It holds 3 reactions.
The model file names no subsystems; reactions are grouped by the subsystem or pathway that their identifiers have in BiGG, VMH, KEGG or MetaCyc, so a group may be only a fragment of its pathway.

- Cyanate [extracellular space] + H+ [extracellular space] => Cyanate [cytosol] + H+ [cytosol]. Cyanate transport via proton symport, no gene assigned.
- D-Galactarate [extracellular space] + H+ [extracellular space] <=> D-Galactarate [cytosol] + H+ [cytosol]. D-galactarte transport via proton symport, reversible, no gene assigned.
- D-Glucarate [extracellular space] + H+ [extracellular space] <=> D-Glucarate [cytosol] + H+ [cytosol]. D-glucarate transport via proton symport, reversible, no gene assigned.